Organism: Oryza sativa Kitaake
Source: MapMan bin assignment (PLAZA 5.0)

Genes assigned to this bin (3):
- OsKitaake01g424300
- OsKitaake05g166600
- OsKitaake01g176300

MapMan bin: Protein modification > phosphorylation > TKL protein kinase superfamily > protein kinase (RKF3)
Identifier: 18.4.1.23
Parent bin: Protein modification > phosphorylation > TKL protein kinase superfamily
